Brassinosteroid signaling

Organism: Corymbia citriodora
Source: Plant Reactome R-CCI-5632095; GO: brassinosteroid mediated signaling pathway (GO:0009742)

Inferred computationally, by protein orthology, from the curated rice pathway; names of forms and residue numbers follow that pathway's proteins.

Part of: Hormone signaling, transport, and metabolism; Regulation of seed size

Steps, following the curated links (steps without a link are placed after those that make their inputs):

(1) OsBSU is phosphorylated
Inputs: OsBSU
Outputs: Phosphorylated OsBSU
Takes place in: cytosol
Catalysed by: phosphorylated OsBSK [plasma membrane], protein serine/threonine kinase activity (EC 2.7.11.-)
Where:
  OsBSU = any of gene-BT93_L5621, Homologues of OsBSU (LOC_Os12g42310)
  Homologues of OsBSU (LOC_Os12g42310) = any of gene-BT93_B1979, gene-BT93_J0398
  Phosphorylated OsBSU = any of Homologues of Phospho OsBSU, phospho-gene-BT93_L5621
  Homologues of Phospho OsBSU = any of phospho-gene-BT93_B1979, phospho-gene-BT93_J0398
  phospho-gene-BT93_B1979: with O-phospho-L-serine
  phospho-gene-BT93_J0398: with O-phospho-L-serine
  phospho-gene-BT93_L5621: with O-phospho-L-serine
  phosphorylated OsBSK = any of phospho-gene-BT93_I1628, Homologues of Phospho BSK1
  phospho-gene-BT93_I1628: with O-phospho-L-serine
  Homologues of Phospho BSK1 = any of phospho-gene-BT93_B2741, phospho-gene-BT93_E0550
  phospho-gene-BT93_B2741: with O-phospho-L-serine
  phospho-gene-BT93_E0550: with O-phospho-L-serine

(2) phosphorylated BSU transported to nucleus
Inputs: Phosphorylated OsBSU [cytosol]
Outputs: Phosphorylated OsBSU [nucleoplasm]

(3) Phospho GSK is dephosphorylated
Inputs: phosphorylated Homologues of GSK1 (LOC_Os01g10840)
Outputs: Homologues of GSK1 (LOC_Os01g10840)
Takes place in: nucleoplasm
Catalysed by: Phosphorylated OsBSU, phosphatase activity (EC 3.1.3)
Where:
  Homologues of GSK1 (LOC_Os01g10840) = any of gene-BT93_L0270, gene-BT93_L4315

(4) Phospho BZR/BES is dephosphorylated
Inputs: phosphoprylated BZR/BES
Outputs: BZR/BES
Takes place in: nucleoplasm
Catalysed by: PP2A, phosphoprotein phosphatase activity (EC 3.1.3.55)
Where:
  phosphoprylated BZR/BES = any of Homologues of Phospho BES, phospho-gene-BT93_F2711
  Homologues of Phospho BES = any of phospho-gene-BT93_F0393, phospho-gene-BT93_H1141
  phospho-gene-BT93_F0393: with O-phospho-L-serine
  phospho-gene-BT93_H1141: with O-phospho-L-serine
  phospho-gene-BT93_F2711: with O-phospho-L-serine
  BZR/BES = any of Homologues of BES like (LOC_Os07g39220), gene-BT93_F2711
  Homologues of BES like (LOC_Os07g39220) = any of gene-BT93_F0393, gene-BT93_H1141
  PP2A = any of gene-BT93_J0594, gene-BT93_F2502, Homologues of PP2A-like (LOC_Os03g62730), gene-BT93_H2558, Homologues of PP2A-like (LOC_Os10g33680), Homologues of PP2A1 (LOC_Os06g36770), Homologues of PP2A2 (LOC_Os03g59060)
  Homologues of PP2A-like (LOC_Os03g62730) = any of gene-BT93_H3430, gene-BT93_B2821, gene-BT93_F2820
  Homologues of PP2A-like (LOC_Os10g33680) = any of gene-BT93_B1563, gene-BT93_H2931
  Homologues of PP2A1 (LOC_Os06g36770) = any of gene-BT93_B2331, gene-BT93_L5530
  Homologues of PP2A2 (LOC_Os03g59060) = any of gene-BT93_J1175, gene-BT93_F0468, gene-BT93_B3120
Next: step 5

(5) Transcription of LIC
Outputs: gene-BT93_C0030
Takes place in: nucleoplasm
Inhibited by: BZR/BES

(6) Transcription of BZR
Outputs: BZR/BES
Takes place in: nucleoplasm
Inhibited by: gene-BT93_C0030

(7) BZR recruits TPR
Inputs: BZR/BES + TPL/TPR
Outputs: BZR/TPR
Takes place in: nucleoplasm
Where:
  TPL/TPR = any of Homologues of TPL/TPR1 (Os01g0254100), gene-BT93_K2470, gene-BT93_A0375
  Homologues of TPL/TPR1 (Os01g0254100) = any of gene-BT93_B1417, gene-BT93_H1495
  BZR/TPR = complex of BZR/BES, TPL/TPR

(8) BZR interacts with PIF4
Inputs: BZR/BES + gene-BT93_A1758
Outputs: BZR/PIF4
Takes place in: nucleoplasm
Where:
  BZR/PIF4 = complex of BZR/BES, gene-BT93_A1758

(9) BIM1 like interacts with BZR
Inputs: gene-BT93_B0391 + BZR/BES
Outputs: BZR/BIM1
Takes place in: nucleoplasm
Where:
  BZR/BIM1 = complex of gene-BT93_B0391, BZR/BES

(10) 14-3-3 retains Phospho BZR/BES in cytosol
Inputs: 14-3-3 + phosphoprylated BZR/BES
Outputs: 14-3-3/Phosphorylated BZR complex
Takes place in: cytosol
Inhibited by: 14-3-3/Phospho BKI1 complex
Where:
  14-3-3 = any of Homologues of 14-3-3 (LOC_Os02g36974), gene-BT93_G1064
  Homologues of 14-3-3 (LOC_Os02g36974) = any of gene-BT93_J1823, gene-BT93_F1035
  14-3-3/Phosphorylated BZR complex = complex of 14-3-3, phosphoprylated BZR/BES
  14-3-3/Phospho BKI1 complex = complex of 14-3-3, Ghost homologue of Phospho BKI1

(11) BZR/BES is phosphorylated
Inputs: BZR/BES
Outputs: phosphoprylated BZR/BES
Takes place in: nucleoplasm
Catalysed by: Homologues of GSK1 (LOC_Os01g10840), protein serine/threonine kinase activity (EC 2.7.11.-)
Positive regulators: 14-3-3/Phosphorylated BZR complex [cytosol]

(12) Phosphorylated BZR/BES transportd to the cytosol
Inputs: phosphoprylated BZR/BES [nucleoplasm]
Outputs: phosphoprylated BZR/BES [cytosol]

(13) Transcription of DLT
Outputs: gene-BT93_D1756
Takes place in: nucleoplasm

Participating genes (35): gene-BT93_A0375, gene-BT93_A1758, gene-BT93_B0391, gene-BT93_B1417, gene-BT93_B1563, gene-BT93_B1979, gene-BT93_B2331, gene-BT93_B2741, gene-BT93_B2821, gene-BT93_B3120, gene-BT93_C0030, gene-BT93_D1756, gene-BT93_E0550, gene-BT93_F0393, gene-BT93_F0468, gene-BT93_F1035, gene-BT93_F2502, gene-BT93_F2711, gene-BT93_F2820, gene-BT93_G1064, gene-BT93_H1141, gene-BT93_H1495, gene-BT93_H2558, gene-BT93_H2931, gene-BT93_H3430, gene-BT93_I1628, gene-BT93_J0398, gene-BT93_J0594, gene-BT93_J1175, gene-BT93_J1823, gene-BT93_K2470, gene-BT93_L0270, gene-BT93_L4315, gene-BT93_L5530, gene-BT93_L5621